Organism: Thermopolyspora flexuosa. Proteins placed by automatic annotation (unreviewed entries).

Sub-pathway: (S)-malate from fumarate
Step 1 of 1: fumarate hydratase (EC 4.2.1.2). Genes: fumC (FHX40_0330, A0A543ISZ4)
  (S)-malate = fumarate + H2O [RHEA:12460]

Sub-pathway: isocitrate from oxaloacetate
Step 1 of 2: citrate synthase (unknown stereospecificity) (EC 2.3.3.16); citrate (Si)-synthase (EC 2.3.3.1). Genes: FHX40_0079 (A0A543IS84), FHX40_3715 (A0A543J2A3)
  oxaloacetate + acetyl-CoA + H2O = citrate + CoA + H(+) [RHEA:16845]
Step 2 of 2: aconitate hydratase (EC 4.2.1.3). Genes: FHX40_1367 (A0A543IVT4)
  citrate = D-threo-isocitrate [RHEA:10336]

Sub-pathway: succinyl-CoA from 2-oxoglutarate (dehydrogenase route)
Step 1 of 1: dihydrolipoyllysine-residue succinyltransferase (EC 2.3.1.61); oxoglutarate dehydrogenase (succinyl-transferring) (EC 1.2.4.2). Genes: FHX40_0575 (A0A543ITP5)
  N(6)-[(R)-dihydrolipoyl]-L-lysyl-[protein] + succinyl-CoA = N(6)-[(R)-S(8)-succinyldihydrolipoyl]-L-lysyl-[protein] + CoA [RHEA:15213]
  N(6)-[(R)-lipoyl]-L-lysyl-[protein] + 2-oxoglutarate + H(+) = N(6)-[(R)-S(8)-succinyldihydrolipoyl]-L-lysyl-[protein] + CO2 [RHEA:12188]

Sub-pathway: succinate from succinyl-CoA (ligase route)
Step 1 of 1: succinate--CoA ligase (ADP-forming) (EC 6.2.1.5); succinate--CoA ligase (GDP-forming) (EC 6.2.1.4). Genes: sucC (FHX40_3727, A0A543J2B4), sucD (FHX40_3726, A0A543J2B9)
  succinate + ATP + CoA = succinyl-CoA + ADP + phosphate [RHEA:17661]
  GTP + succinate + CoA = succinyl-CoA + GDP + phosphate [RHEA:22120]

Not placed at a step:
Other members. Genes: FHX40_3870 (A0A543J2Q9)

Pathway: tricarboxylic acid cycle (carbohydrate metabolism) in Thermopolyspora flexuosa.
